CDP-diacylglycerol biosynthesis in Podospora anserina S mat+

Class: Phospholipid metabolism. Proteins placed by automatic annotation (unreviewed entries).

Sub-pathway: CDP-diacylglycerol from sn-glycerol 3-phosphate
Step 3 of 3: phosphatidate cytidylyltransferase (EC 2.7.7.41). Genes: B2ACB6
  a 1,2-diacyl-sn-glycero-3-phosphate + CTP + H(+) = a CDP-1,2-diacyl-sn-glycerol + diphosphate [RHEA:16229]

Not placed at a step:
Other members. Genes: B2B3D4
